Rhodotorula_sp_JG_1b (RamanLab/Metabolic-Modelling-of-the-ISS-Microbiome): Phenylalanine, tyrosine and tryptophan biosynthesis
Organism: Rhodotorula sp.
12 reactions and 9 genes.
The model file names no subsystems; reactions are grouped by the subsystem or pathway that their identifiers have in BiGG, VMH, KEGG or MetaCyc, so a group may be only a fragment of its pathway.

reaction | equation | compartment | EC | gene rule | PMID
3 deoxy D arabino heptulosonate 7 phosphate synthetase | D-Erythrose4-phosphate + H2O + Phosphoenolpyruvate → DAHP + Phosphate | cytosol | 2.5.1.54, 4.1.2.15 | RHOSPDRAFT_36764 | -
3 dehydroquinate synthase | DAHP → 5-Dehydroquinate + Phosphate | cytosol | 4.2.3.4 | RHOSPDRAFT_24025 | -
3 dehydroquinate dehydratase irreversible | 5-Dehydroquinate → 3-Dehydroshikimate + H2O | cytosol | 4.2.1.10 | RHOSPDRAFT_24025 | -
shikimate dehydrogenase | 3-Dehydroshikimate + H+ + NADPH → NADP + Shikimate | cytosol | 1.1.1.282, 1.1.1.25 | RHOSPDRAFT_24025 | -
shikimate kinase | ATP + Shikimate → ADP + H+ + 3-phosphoshikimate | cytosol | 2.7.1.71 | RHOSPDRAFT_24025 | -
3 phosphoshikimate 1 carboxyvinyltransferase irreversible | Phosphoenolpyruvate + 3-phosphoshikimate → 5-O--1-Carboxyvinyl-3-phosphoshikimate + Phosphate | cytosol | 2.5.1.19 | RHOSPDRAFT_24025 | -
chorismate synthase | 5-O--1-Carboxyvinyl-3-phosphoshikimate → Chorismate + Phosphate | cytosol | 4.2.3.5 | RHOSPDRAFT_28025 | -
chorismate mutase | Chorismate → Prephenate | cytosol | 5.4.99.5 | RHOSPDRAFT_35967 | -
prephenate dehydrogenase NADP | NADP + Prephenate → p-hydroxyphenylpyruvate + CO2 + NADPH | cytosol | 1.3.1.13 | RHOSPDRAFT_35630 | -
prephenate dehydratase | H+ + Prephenate → CO2 + H2O + Phenylpyruvate | cytosol | 4.2.1.91, 4.2.1.51 | RHOSPDRAFT_30791 | -
anthranilate synthase | Chorismate + L-Glutamine → Anthranilate + L-Glutamate + H+ + Pyruvate | cytosol | 4.1.3.27 | RHOSPDRAFT_33513 and RHOSPDRAFT_34782 | -
anthranilate phosphoribosyltransferase | Anthranilate + PRPP → PPi + N-5-phosphoribosyl-anthranilate | cytosol | 2.4.2.18 | RHOSPDRAFT_30197 | -

Genes: RHOSPDRAFT_35967, RHOSPDRAFT_24025, RHOSPDRAFT_36764, RHOSPDRAFT_35630, RHOSPDRAFT_28025, RHOSPDRAFT_30791, RHOSPDRAFT_30197, RHOSPDRAFT_33513, RHOSPDRAFT_34782